glycolysis IV (plant cytosol)

Organism: Quercus lobata
Source: ValleyoakCyc enzyme list, placed on PMN pathways by enzyme name (computationally predicted pathway/genome database)

Identifier: PWY-1042
Synonyms: glycolysis 4
Pathway class: Glycolysis
Part of: superpathway of cytosolic glycolysis (plants), pyruvate dehydrogenase and TCA cycle
Linked pathways: β-D-fructofuranose 6-phosphate -> sucrose degradation III (sucrose invertase)
Evidence in the reference record: computational

Summary (from the reference record of this pathway):
General Background Glycolysis, which was first studied as a pathway for the utilization of glucose, is one of the components of central metabolism, the other two being the pentose phosphate pathway and the TCA cycle II (plants and fungi). As such, its functioning is essential under all conditions of growth because it produces six (β-D-glucose 6-phosphate, β-D-fructofuranose 6-phosphate, glycerone phosphate, 3-phospho-D-glycerate, phosphoenolpyruvate, and pyruvate) of the 13 precursor metabolites that are the starting materials for the biosynthesis of building blocks for macromolecules and other needed small molecules. Glycolysis can be found, if at least in part, in all organisms. Glycolysis has evolved as a catabolic anaerobic pathway that fulfills two essential functions: i) it oxidizes hexoses to generate ATP, reductants and pyruvate, and ii) it is an amphibolic pathway (pathway that involves both catabolism and anabolism) because it can reversibly produce hexoses from various low-molecular weight molecules. Because various degradation pathways feed into glycolysis at many different points, glycolysis or portions of it run in the forward or reverse direction, depending on the carbon source being utilized, in order to satisfy the cell's need for precursor metabolites. This switching of direction is possible because all but two of the enzymatic reactions comprising glycolysis are reversible, and the conversions catalyzed by the two exceptions are rendered functionally reversible by other enzymes (fructose-1,6-bisphosphatase I and phosphoenolpyruvate synthetase) that catalyze different irreversible reactions flowing in the opposite direction. About This Pathway In plants, glycolysis is the predominant pathway fueling respiration (see TCA cycle I (prokaryotic)) because, unlike animal mitochondria, plant mitochondria rarely respire fatty acids. In plants, this pathway occurs in two different subcellular locations: the cytosol and plastids, which are the sites of sucrose degradation III (sucrose invertase) and starch degradation I, respectively. Whereas the plastidic glycolysis pathway (see glycolysis I (from glucose 6-phosphate)) is identical to the conventional microbial glycolysis, the cytosolic pathway (i.e. this pathway) is slightly modified. These pathways can interact with one another though the action of highly selective transporters present in the inner plastid envelope. In chloroplasts in the dark, as well as in plastids of non-photosynthetic tissues, the primary function of glycolysis I (from glucose 6-phosphate) is the degradation of starch to generate carbon skeletons, reductants and ATP for anabolic pathways such as that of fatty acid biosynthesis initiation I via pyruvate decarboxylation to acetyl CoA. In the cytosol, the same products are generated from the degradation of sucrose. In the cytosol, there are two alternative reactions to the plastidic pathway: EC 2.7.1.90 and EC 1.2.1.9. The former represents an alternative to EC 2.7.1.11; this reaction utilizes diphosphate rather than ATP to convert β-D-fructofuranose 6-phosphate to β-D-fructofuranose 1,6-bisphosphate. The plant cytosol lacks soluble inorganic alkaline pyrophosphatases (PPiases) and, consequently, contains higher concentrations of diphosphate (up to 0.3 mM ). It has been proposed that the utilization of pyrophosphate rather than that of ATP in glycolysis is favored under nutritional Pi deprivation or oxygen deficiency [PMID 15012287]. The latter reaction, EC 1.2.1.9, provides a bypass between D-glyceraldehyde 3-phosphate and 3-phospho-D-glycerate, which allows for their conversion without phosphorylation by a non-phosphorylating glyceraldehyde 3-P dehydrogenase [PMID 15012287, 16927206]. This reaction produces NADPH but not ATP.

Steps:
1. ATP + β-D-fructofuranose 6-phosphate => H+ + ADP + β-D-fructofuranose 1,6-bisphosphate (EC 2.7.1.11; 6PFRUCTPHOS-RXN)
   enzyme: 6-phosphofructokinase, encoded by QL05P018811, QL05P019066, QL05P019070, QL05P066507, QL06P047549, QL09P027964, QL02P040450, QL12P040881
2. β-D-fructofuranose 6-phosphate + diphosphate => H+ + phosphate + β-D-fructofuranose 1,6-bisphosphate (EC 2.7.1.90; 2.7.1.90-RXN)
   enzyme: diphosphate:fructose-6-phosphate 1-phosphotransferase, encoded by QL05P071720, QL02P016004
3. β-D-fructofuranose 1,6-bisphosphate <=> glycerone phosphate + D-glyceraldehyde 3-phosphate (EC 4.1.2.13; F16ALDOLASE-RXN)
   enzyme: fructose-bisphosphate aldolase, encoded by QL01P003117, QL07P040292, QL07P040410, QL08P002528, QL02P005106, QL10P030432, QL11P020910, QL11P046373
   follows step 1
4. glycerone phosphate <=> D-glyceraldehyde 3-phosphate (EC 5.3.1.1; TRIOSEPISOMERIZATION-RXN)
   enzyme: triose-phosphate isomerase, encoded by QL01P031790, QL08P059676, QL11P047522
5. D-glyceraldehyde 3-phosphate + phosphate + NAD+ <=> H+ + 3-phospho-D-glyceroyl phosphate + NADH (EC 1.2.1.12; GAPOXNPHOSPHN-RXN)
   enzyme: glyceraldehyde-3-phosphate dehydrogenase, encoded by QL04P090732, QL09P016656, QL02P015244, QL10P004789, QL02P051555, QL02P068153, QL02P072785, QL03P047999, QL03P055023
   follows step 3
6. 3-phospho-D-glyceroyl phosphate + ADP <=> 3-phospho-D-glycerate + ATP (EC 2.7.2.3; PHOSGLYPHOS-RXN)
   enzyme: phosphoglycerate kinase, encoded by QL04P083978, QL04P084002, QL11P017693, QL11P017758, QL12P027502
7. D-glyceraldehyde 3-phosphate + NADP+ + H2O => 2 H+ + 3-phospho-D-glycerate + NADPH (EC 1.2.1.9; 1.2.1.9-RXN)
   enzyme: NADP-dependent glyceraldehyde-3-phosphate dehydrogenase, encoded by QL04P047283, QL02P092772, QL03P008356
   follows step 4
8. 3-phospho-D-glycerate <=> 2-phospho-D-glycerate (EC 5.4.2.12; 3PGAREARR-RXN)
   enzyme: 2,3-bisphosphoglycerate-independent phosphoglycerate mutase, encoded by QL07P030511, QL07P030525, QL07P031542, QL02P053833
   follows step 6
9. 2-phospho-D-glycerate <=> phosphoenolpyruvate + H2O (EC 4.2.1.11; 2PGADEHYDRAT-RXN)
   enzyme: enolase, encoded by QL07P040681, QL08P005860, QL01P029004, QL10P022056, QL12P039638
10. H+ + phosphoenolpyruvate + ADP => pyruvate + ATP (EC 2.7.1.40; PEPDEPHOS-RXN)
   enzyme: pyruvate kinase, encoded by QL04P040579, QL06P000493, QL07P012532, QL07P012549, QL01P000204, QL01P000228, QL07P020464, QL01P007946, QL07P040925, QL09P010254, QL09P011696, QL09P011716, QL11P029182, QL12P006720, QL12P006726, QL12P008351

Genes (63): QL05P018811, QL05P019066, QL05P019070, PFK2, PFK5, PFK4, QL02P040450, PFK6, QL05P071720, QL02P016004, PDE345, QL07P040292, QL07P040410, QL08P002528, QL02P005106, QL10P030432, QL11P020910, QL11P046373, QL01P031790, TPI, TIM, QL04P090732, QL09P016656, GAPB, QL10P004789, QL02P051555, QL02P068153, QL02P072785, QL03P047999, QL03P055023, QL04P083978, QL04P084002, QL11P017693, QL11P017758, QL12P027502, QL04P047283, ALDH11A3, QL03P008356, QL07P030511, QL07P030525, QL07P031542, QL02P053833, QL07P040681, QL08P005860, QL01P029004, ENO1, QL12P039638, QL04P040579, PKP-ALPHA, QL07P012532, QL07P012549, QL01P000204, QL01P000228, QL07P020464, QL01P007946, QL07P040925, QL09P010254, PKP-BETA1, QL09P011716, QL11P029182, QL12P006720, QL12P006726, QL12P008351
